# maker-scaffold03472-augustus-gene-0.14 targets (part 15 of 24)

Organism: Castanea mollissima
Source: PlantRegMap

Genes with the motif in their promoter, continued:
maker-scaffold01460-snap-gene-0.28, maker-scaffold01461-augustus-gene-0.25, maker-scaffold01461-augustus-gene-0.26, maker-scaffold01462-snap-gene-0.33, maker-scaffold01464-snap-gene-0.38, maker-scaffold01466-snap-gene-0.33, maker-scaffold01466-snap-gene-0.34, maker-scaffold01466-snap-gene-0.36, maker-scaffold01468-snap-gene-0.45, maker-scaffold01469-augustus-gene-0.28, maker-scaffold01469-augustus-gene-0.29, maker-scaffold01469-snap-gene-0.37, maker-scaffold01470-augustus-gene-0.25, maker-scaffold01470-snap-gene-0.29, maker-scaffold01470-snap-gene-0.30, maker-scaffold01471-snap-gene-0.19, maker-scaffold01472-augustus-gene-0.40, maker-scaffold01472-augustus-gene-0.41, maker-scaffold01472-snap-gene-0.43, maker-scaffold01476-augustus-gene-0.31, maker-scaffold01476-snap-gene-0.34, maker-scaffold01478-augustus-gene-0.35, maker-scaffold01479-augustus-gene-0.25, maker-scaffold01480-augustus-gene-0.30, maker-scaffold01480-augustus-gene-0.34,
maker-scaffold01480-augustus-gene-0.35, maker-scaffold01480-snap-gene-0.38, maker-scaffold01481-augustus-gene-0.22, maker-scaffold01481-augustus-gene-0.23, maker-scaffold01482-snap-gene-0.30, maker-scaffold01485-augustus-gene-0.31, maker-scaffold01488-augustus-gene-0.39, maker-scaffold01488-snap-gene-0.43, maker-scaffold01489-augustus-gene-0.26, maker-scaffold01489-snap-gene-0.29, maker-scaffold01492-snap-gene-0.30, maker-scaffold01493-augustus-gene-0.33, maker-scaffold01495-augustus-gene-0.34, maker-scaffold01495-snap-gene-0.39, maker-scaffold01496-augustus-gene-0.32, maker-scaffold01496-snap-gene-0.33, maker-scaffold01497-augustus-gene-0.32, maker-scaffold01499-snap-gene-0.39, maker-scaffold01500-augustus-gene-0.24, maker-scaffold01500-snap-gene-0.27, maker-scaffold01501-augustus-gene-0.25, maker-scaffold01502-augustus-gene-0.31, maker-scaffold01502-snap-gene-0.34, maker-scaffold01504-augustus-gene-0.46, maker-scaffold01506-augustus-gene-0.30,
maker-scaffold01507-augustus-gene-0.29, maker-scaffold01508-augustus-gene-0.34, maker-scaffold01512-snap-gene-0.32, maker-scaffold01513-augustus-gene-0.29, maker-scaffold01513-augustus-gene-0.30, maker-scaffold01514-augustus-gene-0.23, maker-scaffold01515-augustus-gene-0.25, maker-scaffold01515-augustus-gene-0.27, maker-scaffold01516-augustus-gene-0.32, maker-scaffold01516-snap-gene-0.33, maker-scaffold01517-augustus-gene-0.23, maker-scaffold01517-augustus-gene-0.25, maker-scaffold01520-snap-gene-0.25, maker-scaffold01522-augustus-gene-0.29, maker-scaffold01523-augustus-gene-0.18, maker-scaffold01523-snap-gene-0.21, maker-scaffold01524-snap-gene-0.29, maker-scaffold01524-snap-gene-0.33, maker-scaffold01527-augustus-gene-0.27, maker-scaffold01528-augustus-gene-0.29, maker-scaffold01530-augustus-gene-0.25, maker-scaffold01531-augustus-gene-0.26, maker-scaffold01531-augustus-gene-0.30, maker-scaffold01531-snap-gene-0.35, maker-scaffold01532-augustus-gene-0.21,
maker-scaffold01533-augustus-gene-0.32, maker-scaffold01534-snap-gene-0.19, maker-scaffold01535-snap-gene-0.30, maker-scaffold01536-augustus-gene-0.25, maker-scaffold01536-augustus-gene-0.26, maker-scaffold01537-augustus-gene-0.26, maker-scaffold01538-augustus-gene-0.20, maker-scaffold01541-augustus-gene-0.47, maker-scaffold01542-snap-gene-0.49, maker-scaffold01542-snap-gene-0.52, maker-scaffold01543-augustus-gene-0.25, maker-scaffold01544-snap-gene-0.34, maker-scaffold01546-augustus-gene-0.28, maker-scaffold01546-snap-gene-0.31, maker-scaffold01547-augustus-gene-0.28, maker-scaffold01547-snap-gene-0.32, maker-scaffold01548-augustus-gene-0.47, maker-scaffold01548-augustus-gene-0.49, maker-scaffold01549-augustus-gene-0.33, maker-scaffold01552-augustus-gene-0.32, maker-scaffold01552-snap-gene-0.34, maker-scaffold01555-augustus-gene-0.23, maker-scaffold01555-augustus-gene-0.24, maker-scaffold01556-augustus-gene-0.16, maker-scaffold01556-snap-gene-0.21,
maker-scaffold01558-snap-gene-0.23, maker-scaffold01558-snap-gene-0.26, maker-scaffold01559-augustus-gene-0.39, maker-scaffold01559-snap-gene-0.41, maker-scaffold01561-snap-gene-0.31, maker-scaffold01562-augustus-gene-0.32, maker-scaffold01562-augustus-gene-0.35, maker-scaffold01562-snap-gene-0.37, maker-scaffold01564-augustus-gene-0.44, maker-scaffold01564-augustus-gene-0.45, maker-scaffold01571-augustus-gene-0.11, maker-scaffold01572-augustus-gene-0.32, maker-scaffold01573-snap-gene-0.44, maker-scaffold01574-augustus-gene-0.15, maker-scaffold01575-augustus-gene-0.20, maker-scaffold01575-snap-gene-0.25, maker-scaffold01576-augustus-gene-0.31, maker-scaffold01578-augustus-gene-0.20, maker-scaffold01578-snap-gene-0.27, maker-scaffold01579-augustus-gene-0.29, maker-scaffold01581-snap-gene-0.27, maker-scaffold01582-snap-gene-0.41, maker-scaffold01583-snap-gene-0.22, maker-scaffold01585-snap-gene-0.29, maker-scaffold01588-snap-gene-0.27,
maker-scaffold01590-augustus-gene-0.40, maker-scaffold01590-augustus-gene-0.42, maker-scaffold01590-augustus-gene-0.43, maker-scaffold01590-snap-gene-0.46, maker-scaffold01593-augustus-gene-0.21, maker-scaffold01594-augustus-gene-0.19, maker-scaffold01594-augustus-gene-0.20, maker-scaffold01594-augustus-gene-0.21, maker-scaffold01594-snap-gene-0.23, maker-scaffold01596-snap-gene-0.42, maker-scaffold01597-snap-gene-0.51, maker-scaffold01598-snap-gene-0.31, maker-scaffold01600-snap-gene-0.33, maker-scaffold01601-augustus-gene-0.33, maker-scaffold01601-snap-gene-0.37, maker-scaffold01603-augustus-gene-0.33, maker-scaffold01604-augustus-gene-0.31, maker-scaffold01604-augustus-gene-0.32, maker-scaffold01604-snap-gene-0.36, maker-scaffold01605-augustus-gene-0.37, maker-scaffold01605-snap-gene-0.38, maker-scaffold01606-augustus-gene-0.25, maker-scaffold01606-augustus-gene-0.26, maker-scaffold01606-augustus-gene-0.27, maker-scaffold01606-augustus-gene-0.28,
maker-scaffold01608-augustus-gene-0.33, maker-scaffold01608-augustus-gene-0.36, maker-scaffold01609-augustus-gene-0.35, maker-scaffold01609-augustus-gene-0.37, maker-scaffold01610-augustus-gene-0.40, maker-scaffold01610-augustus-gene-0.42, maker-scaffold01610-snap-gene-0.52, maker-scaffold01610-snap-gene-0.53, maker-scaffold01611-snap-gene-0.33, maker-scaffold01613-snap-gene-0.43, maker-scaffold01615-snap-gene-0.44, maker-scaffold01616-snap-gene-0.25, maker-scaffold01617-augustus-gene-0.21, maker-scaffold01618-snap-gene-0.43, maker-scaffold01619-augustus-gene-0.30, maker-scaffold01620-augustus-gene-0.20, maker-scaffold01620-augustus-gene-0.24, maker-scaffold01622-augustus-gene-0.28, maker-scaffold01624-augustus-gene-0.26, maker-scaffold01624-augustus-gene-0.27, maker-scaffold01624-augustus-gene-0.28, maker-scaffold01624-snap-gene-0.34, maker-scaffold01627-snap-gene-0.42, maker-scaffold01628-augustus-gene-0.25, maker-scaffold01628-augustus-gene-0.26,
maker-scaffold01628-snap-gene-0.28, maker-scaffold01628-snap-gene-0.30, maker-scaffold01630-augustus-gene-0.24, maker-scaffold01631-augustus-gene-0.37, maker-scaffold01631-augustus-gene-0.39, maker-scaffold01633-augustus-gene-0.20, maker-scaffold01633-snap-gene-0.22, maker-scaffold01635-augustus-gene-0.33, maker-scaffold01636-snap-gene-0.45, maker-scaffold01637-snap-gene-0.37, maker-scaffold01639-snap-gene-0.21, maker-scaffold01642-augustus-gene-0.36, maker-scaffold01642-snap-gene-0.40, maker-scaffold01645-augustus-gene-0.32, maker-scaffold01645-snap-gene-0.37, maker-scaffold01646-augustus-gene-0.31, maker-scaffold01647-snap-gene-0.21, maker-scaffold01649-augustus-gene-0.29, maker-scaffold01651-snap-gene-0.37, maker-scaffold01653-augustus-gene-0.31, maker-scaffold01653-snap-gene-0.37, maker-scaffold01654-augustus-gene-0.23, maker-scaffold01654-snap-gene-0.29, maker-scaffold01656-augustus-gene-0.27, maker-scaffold01657-snap-gene-0.23,
maker-scaffold01658-augustus-gene-0.29, maker-scaffold01658-snap-gene-0.30, maker-scaffold01659-snap-gene-0.25, maker-scaffold01659-snap-gene-0.26, maker-scaffold01659-snap-gene-0.27, maker-scaffold01660-augustus-gene-0.27, maker-scaffold01661-augustus-gene-0.15, maker-scaffold01661-augustus-gene-0.16, maker-scaffold01661-snap-gene-0.17, maker-scaffold01663-augustus-gene-0.29, maker-scaffold01663-augustus-gene-0.33, maker-scaffold01664-augustus-gene-0.27, maker-scaffold01664-snap-gene-0.33, maker-scaffold01664-snap-gene-0.36, maker-scaffold01665-snap-gene-0.18, maker-scaffold01665-snap-gene-0.19, maker-scaffold01666-augustus-gene-0.23, maker-scaffold01670-augustus-gene-0.27, maker-scaffold01671-snap-gene-0.17, maker-scaffold01675-snap-gene-0.18, maker-scaffold01678-augustus-gene-0.30, maker-scaffold01679-augustus-gene-0.37, maker-scaffold01681-snap-gene-0.23, maker-scaffold01684-augustus-gene-0.31, maker-scaffold01684-snap-gene-0.33,
maker-scaffold01684-snap-gene-0.34, maker-scaffold01684-snap-gene-0.35, maker-scaffold01684-snap-gene-0.36, maker-scaffold01685-snap-gene-0.42, maker-scaffold01686-augustus-gene-0.35, maker-scaffold01687-augustus-gene-0.19, maker-scaffold01687-augustus-gene-0.22, maker-scaffold01688-snap-gene-0.33, maker-scaffold01689-augustus-gene-0.30, maker-scaffold01690-augustus-gene-0.16, maker-scaffold01693-augustus-gene-0.30, maker-scaffold01695-augustus-gene-0.23, maker-scaffold01695-snap-gene-0.26, maker-scaffold01697-snap-gene-0.18, maker-scaffold01699-snap-gene-0.21, maker-scaffold01701-snap-gene-0.37, maker-scaffold01702-augustus-gene-0.39, maker-scaffold01704-augustus-gene-0.26, maker-scaffold01705-snap-gene-0.24, maker-scaffold01706-augustus-gene-0.34, maker-scaffold01707-augustus-gene-0.26, maker-scaffold01708-augustus-gene-0.17, maker-scaffold01708-augustus-gene-0.18, maker-scaffold01708-augustus-gene-0.20, maker-scaffold01711-augustus-gene-0.35,
maker-scaffold01712-snap-gene-0.23, maker-scaffold01714-snap-gene-0.36, maker-scaffold01714-snap-gene-0.38, maker-scaffold01716-augustus-gene-0.33, maker-scaffold01719-snap-gene-0.19, maker-scaffold01720-snap-gene-0.38, maker-scaffold01720-snap-gene-0.39, maker-scaffold01721-augustus-gene-0.22, maker-scaffold01723-augustus-gene-0.23, maker-scaffold01725-augustus-gene-0.29, maker-scaffold01727-augustus-gene-0.34, maker-scaffold01727-augustus-gene-0.36, maker-scaffold01728-augustus-gene-0.22, maker-scaffold01728-augustus-gene-0.27, maker-scaffold01730-augustus-gene-0.34, maker-scaffold01731-augustus-gene-0.26, maker-scaffold01732-augustus-gene-0.25, maker-scaffold01733-augustus-gene-0.21, maker-scaffold01734-snap-gene-0.28, maker-scaffold01735-snap-gene-0.37, maker-scaffold01736-augustus-gene-0.16, maker-scaffold01737-snap-gene-0.29, maker-scaffold01738-augustus-gene-0.31, maker-scaffold01740-snap-gene-0.26, maker-scaffold01741-augustus-gene-0.21,
maker-scaffold01741-snap-gene-0.23, maker-scaffold01741-snap-gene-0.24, maker-scaffold01742-augustus-gene-0.18, maker-scaffold01742-augustus-gene-0.19, maker-scaffold01744-snap-gene-0.38, maker-scaffold01745-snap-gene-0.26, maker-scaffold01746-augustus-gene-0.17, maker-scaffold01747-snap-gene-0.37, maker-scaffold01748-augustus-gene-0.27, maker-scaffold01748-augustus-gene-0.28, maker-scaffold01750-augustus-gene-0.33, maker-scaffold01751-snap-gene-0.22, maker-scaffold01756-snap-gene-0.31, maker-scaffold01757-augustus-gene-0.35, maker-scaffold01758-augustus-gene-0.27, maker-scaffold01758-snap-gene-0.33, maker-scaffold01760-augustus-gene-0.29, maker-scaffold01761-augustus-gene-0.25, maker-scaffold01761-augustus-gene-0.26, maker-scaffold01761-augustus-gene-0.27, maker-scaffold01761-augustus-gene-0.28, maker-scaffold01762-snap-gene-0.36, maker-scaffold01763-augustus-gene-0.32, maker-scaffold01765-snap-gene-0.39, maker-scaffold01766-augustus-gene-0.12,
maker-scaffold01766-augustus-gene-0.13, maker-scaffold01766-snap-gene-0.18, maker-scaffold01766-snap-gene-0.19, maker-scaffold01767-snap-gene-0.30, maker-scaffold01768-augustus-gene-0.34, maker-scaffold01768-snap-gene-0.38, maker-scaffold01768-snap-gene-0.39, maker-scaffold01769-augustus-gene-0.43, maker-scaffold01769-snap-gene-0.49, maker-scaffold01771-snap-gene-0.14, maker-scaffold01772-snap-gene-0.35, maker-scaffold01774-snap-gene-0.31, maker-scaffold01776-snap-gene-0.28, maker-scaffold01779-augustus-gene-0.29, maker-scaffold01781-snap-gene-0.20, maker-scaffold01782-snap-gene-0.29, maker-scaffold01783-snap-gene-0.30, maker-scaffold01787-augustus-gene-0.20, maker-scaffold01789-snap-gene-0.36, maker-scaffold01789-snap-gene-0.37, maker-scaffold01791-snap-gene-0.36, maker-scaffold01791-snap-gene-0.37, maker-scaffold01793-augustus-gene-0.18, maker-scaffold01794-snap-gene-0.42, maker-scaffold01795-augustus-gene-0.30,
maker-scaffold01795-augustus-gene-0.32, maker-scaffold01795-snap-gene-0.38, maker-scaffold01797-snap-gene-0.25, maker-scaffold01798-snap-gene-0.22, maker-scaffold01800-snap-gene-0.38, maker-scaffold01801-snap-gene-0.23, maker-scaffold01802-snap-gene-0.32, maker-scaffold01806-snap-gene-0.33, maker-scaffold01807-augustus-gene-0.20, maker-scaffold01807-snap-gene-0.23, maker-scaffold01809-augustus-gene-0.17, maker-scaffold01810-augustus-gene-0.24, maker-scaffold01812-snap-gene-0.39, maker-scaffold01813-augustus-gene-0.25, maker-scaffold01813-snap-gene-0.35, maker-scaffold01814-augustus-gene-0.29, maker-scaffold01814-snap-gene-0.32, maker-scaffold01814-snap-gene-0.35, maker-scaffold01815-snap-gene-0.29, maker-scaffold01816-snap-gene-0.25, maker-scaffold01818-augustus-gene-0.25, maker-scaffold01818-snap-gene-0.28, maker-scaffold01821-augustus-gene-0.18, maker-scaffold01823-augustus-gene-0.19, maker-scaffold01823-augustus-gene-0.21,
maker-scaffold01825-augustus-gene-0.33, maker-scaffold01826-snap-gene-0.26, maker-scaffold01828-augustus-gene-0.22, maker-scaffold01828-snap-gene-0.29, maker-scaffold01829-augustus-gene-0.23, maker-scaffold01831-augustus-gene-0.16, maker-scaffold01833-augustus-gene-0.27, maker-scaffold01836-augustus-gene-0.26, maker-scaffold01841-augustus-gene-0.35, maker-scaffold01842-augustus-gene-0.36, maker-scaffold01846-augustus-gene-0.43, maker-scaffold01846-snap-gene-0.46, maker-scaffold01846-snap-gene-0.48, maker-scaffold01846-snap-gene-0.50, maker-scaffold01847-snap-gene-0.24, maker-scaffold01854-augustus-gene-0.27, maker-scaffold01854-augustus-gene-0.28, maker-scaffold01855-augustus-gene-0.26, maker-scaffold01856-augustus-gene-0.27, maker-scaffold01858-snap-gene-0.31, maker-scaffold01858-snap-gene-0.33, maker-scaffold01858-snap-gene-0.36, maker-scaffold01859-augustus-gene-0.27, maker-scaffold01859-snap-gene-0.28, maker-scaffold01859-snap-gene-0.30,
maker-scaffold01862-augustus-gene-0.28, maker-scaffold01862-augustus-gene-0.29, maker-scaffold01862-augustus-gene-0.30, maker-scaffold01863-augustus-gene-0.20, maker-scaffold01866-augustus-gene-0.16, maker-scaffold01867-augustus-gene-0.32, maker-scaffold01868-snap-gene-0.20, maker-scaffold01870-snap-gene-0.14, maker-scaffold01871-augustus-gene-0.43, maker-scaffold01871-snap-gene-0.46, maker-scaffold01877-augustus-gene-0.16, maker-scaffold01882-snap-gene-0.42, maker-scaffold01882-snap-gene-0.43, maker-scaffold01882-snap-gene-0.45, maker-scaffold01883-augustus-gene-0.31, maker-scaffold01884-snap-gene-0.31, maker-scaffold01884-snap-gene-0.32, maker-scaffold01885-augustus-gene-0.35, maker-scaffold01885-snap-gene-0.37, maker-scaffold01885-snap-gene-0.40, maker-scaffold01887-augustus-gene-0.21, maker-scaffold01887-augustus-gene-0.23, maker-scaffold01888-augustus-gene-0.16, maker-scaffold01891-augustus-gene-0.25, maker-scaffold01893-augustus-gene-0.33,
maker-scaffold01893-snap-gene-0.37, maker-scaffold01894-snap-gene-0.20, maker-scaffold01895-augustus-gene-0.19, maker-scaffold01897-snap-gene-0.21, maker-scaffold01898-augustus-gene-0.25, maker-scaffold01898-augustus-gene-0.28, maker-scaffold01898-augustus-gene-0.31, maker-scaffold01898-snap-gene-0.33, maker-scaffold01898-snap-gene-0.37, maker-scaffold01900-augustus-gene-0.36, maker-scaffold01900-snap-gene-0.43, maker-scaffold01903-augustus-gene-0.21, maker-scaffold01903-augustus-gene-0.23, maker-scaffold01905-augustus-gene-0.22, maker-scaffold01911-augustus-gene-0.24, maker-scaffold01911-snap-gene-0.31, maker-scaffold01912-augustus-gene-0.26, maker-scaffold01915-snap-gene-0.31, maker-scaffold01917-snap-gene-0.27, maker-scaffold01918-snap-gene-0.31, maker-scaffold01919-augustus-gene-0.20, maker-scaffold01921-augustus-gene-0.26, maker-scaffold01922-snap-gene-0.17, maker-scaffold01924-snap-gene-0.32, maker-scaffold01924-snap-gene-0.33,
maker-scaffold01926-snap-gene-0.30, maker-scaffold01926-snap-gene-0.31, maker-scaffold01927-augustus-gene-0.11, maker-scaffold01928-snap-gene-0.23, maker-scaffold01929-augustus-gene-0.26, maker-scaffold01929-augustus-gene-0.27, maker-scaffold01930-augustus-gene-0.26, maker-scaffold01930-augustus-gene-0.27, maker-scaffold01933-snap-gene-0.26, maker-scaffold01933-snap-gene-0.27, maker-scaffold01935-augustus-gene-0.24, maker-scaffold01935-augustus-gene-0.25, maker-scaffold01935-snap-gene-0.27, maker-scaffold01935-snap-gene-0.30, maker-scaffold01937-augustus-gene-0.26, maker-scaffold01937-augustus-gene-0.28, maker-scaffold01939-augustus-gene-0.22, maker-scaffold01939-augustus-gene-0.23, maker-scaffold01940-augustus-gene-0.19, maker-scaffold01941-snap-gene-0.29, maker-scaffold01942-snap-gene-0.29, maker-scaffold01942-snap-gene-0.31, maker-scaffold01943-augustus-gene-0.29, maker-scaffold01944-snap-gene-0.19, maker-scaffold01944-snap-gene-0.22,
maker-scaffold01945-snap-gene-0.34, maker-scaffold01946-snap-gene-0.44, maker-scaffold01946-snap-gene-0.45, maker-scaffold01947-augustus-gene-0.37, maker-scaffold01947-augustus-gene-0.38, maker-scaffold01950-augustus-gene-0.32, maker-scaffold01951-augustus-gene-0.33, maker-scaffold01951-augustus-gene-0.34, maker-scaffold01953-snap-gene-0.34, maker-scaffold01954-snap-gene-0.29, maker-scaffold01954-snap-gene-0.30, maker-scaffold01955-augustus-gene-0.27, maker-scaffold01955-snap-gene-0.29, maker-scaffold01956-snap-gene-0.39, maker-scaffold01958-augustus-gene-0.18, maker-scaffold01958-augustus-gene-0.19, maker-scaffold01958-augustus-gene-0.22, maker-scaffold01959-snap-gene-0.25, maker-scaffold01960-augustus-gene-0.20, maker-scaffold01965-augustus-gene-0.29, maker-scaffold01965-snap-gene-0.31, maker-scaffold01966-augustus-gene-0.32, maker-scaffold01966-snap-gene-0.35, maker-scaffold01969-augustus-gene-0.20, maker-scaffold01969-augustus-gene-0.21,
maker-scaffold01970-snap-gene-0.41, maker-scaffold01970-snap-gene-0.43, maker-scaffold01972-augustus-gene-0.27, maker-scaffold01973-augustus-gene-0.25, maker-scaffold01973-snap-gene-0.26, maker-scaffold01974-snap-gene-0.21, maker-scaffold01975-snap-gene-0.36, maker-scaffold01976-augustus-gene-0.34, maker-scaffold01976-snap-gene-0.35, maker-scaffold01976-snap-gene-0.36, maker-scaffold01978-augustus-gene-0.24, maker-scaffold01978-snap-gene-0.26, maker-scaffold01978-snap-gene-0.27, maker-scaffold01980-snap-gene-0.38, maker-scaffold01981-augustus-gene-0.26, maker-scaffold01981-snap-gene-0.27, maker-scaffold01982-augustus-gene-0.16, maker-scaffold01983-snap-gene-0.45, maker-scaffold01985-augustus-gene-0.16, maker-scaffold01987-snap-gene-0.31, maker-scaffold01989-augustus-gene-0.24, maker-scaffold01989-snap-gene-0.25, maker-scaffold01993-augustus-gene-0.24, maker-scaffold01993-snap-gene-0.27, maker-scaffold01995-augustus-gene-0.33,
maker-scaffold01997-snap-gene-0.21, maker-scaffold01998-snap-gene-0.23, maker-scaffold01998-snap-gene-0.24, maker-scaffold02000-augustus-gene-0.33, maker-scaffold02001-augustus-gene-0.16, maker-scaffold02001-augustus-gene-0.17, maker-scaffold02002-augustus-gene-0.33, maker-scaffold02002-snap-gene-0.37, maker-scaffold02002-snap-gene-0.40, maker-scaffold02003-augustus-gene-0.21, maker-scaffold02003-augustus-gene-0.24, maker-scaffold02004-augustus-gene-0.23, maker-scaffold02006-snap-gene-0.29, maker-scaffold02006-snap-gene-0.30, maker-scaffold02009-augustus-gene-0.25, maker-scaffold02011-snap-gene-0.35, maker-scaffold02012-augustus-gene-0.12, maker-scaffold02013-augustus-gene-0.12, maker-scaffold02014-augustus-gene-0.29, maker-scaffold02014-snap-gene-0.32, maker-scaffold02014-snap-gene-0.36, maker-scaffold02015-snap-gene-0.32, maker-scaffold02016-snap-gene-0.25, maker-scaffold02020-augustus-gene-0.25, maker-scaffold02022-snap-gene-0.22,
maker-scaffold02023-snap-gene-0.35, maker-scaffold02023-snap-gene-0.39, maker-scaffold02026-augustus-gene-0.19, maker-scaffold02026-augustus-gene-0.20, maker-scaffold02026-augustus-gene-0.21, maker-scaffold02026-snap-gene-0.22, maker-scaffold02027-augustus-gene-0.35, maker-scaffold02027-augustus-gene-0.36, maker-scaffold02028-augustus-gene-0.32, maker-scaffold02028-snap-gene-0.38, maker-scaffold02029-augustus-gene-0.27, maker-scaffold02031-augustus-gene-0.24, maker-scaffold02032-augustus-gene-0.13, maker-scaffold02033-snap-gene-0.28, maker-scaffold02033-snap-gene-0.29, maker-scaffold02034-snap-gene-0.20, maker-scaffold02034-snap-gene-0.21, maker-scaffold02037-augustus-gene-0.16, maker-scaffold02038-augustus-gene-0.22, maker-scaffold02040-augustus-gene-0.14, maker-scaffold02041-augustus-gene-0.35, maker-scaffold02041-snap-gene-0.39, maker-scaffold02041-snap-gene-0.40, maker-scaffold02042-augustus-gene-0.22, maker-scaffold02043-augustus-gene-0.25,
maker-scaffold02044-snap-gene-0.34, maker-scaffold02044-snap-gene-0.35, maker-scaffold02051-snap-gene-0.14, maker-scaffold02052-snap-gene-0.27, maker-scaffold02053-snap-gene-0.37, maker-scaffold02053-snap-gene-0.39, maker-scaffold02053-snap-gene-0.41, maker-scaffold02055-augustus-gene-0.20, maker-scaffold02055-snap-gene-0.23, maker-scaffold02056-augustus-gene-0.28, maker-scaffold02058-augustus-gene-0.38, maker-scaffold02058-snap-gene-0.43, maker-scaffold02059-snap-gene-0.44, maker-scaffold02060-snap-gene-0.38, maker-scaffold02060-snap-gene-0.42, maker-scaffold02062-augustus-gene-0.29, maker-scaffold02062-augustus-gene-0.31, maker-scaffold02063-augustus-gene-0.8, maker-scaffold02064-augustus-gene-0.29, maker-scaffold02065-augustus-gene-0.31, maker-scaffold02067-augustus-gene-0.25, maker-scaffold02067-snap-gene-0.28, maker-scaffold02067-snap-gene-0.29, maker-scaffold02069-augustus-gene-0.14, maker-scaffold02070-snap-gene-0.33,
maker-scaffold02070-snap-gene-0.34, maker-scaffold02071-snap-gene-0.36, maker-scaffold02073-snap-gene-0.23, maker-scaffold02074-snap-gene-0.29, maker-scaffold02075-snap-gene-0.23, maker-scaffold02075-snap-gene-0.26, maker-scaffold02076-augustus-gene-0.25, maker-scaffold02077-snap-gene-0.43, maker-scaffold02077-snap-gene-0.44, maker-scaffold02081-augustus-gene-0.35, maker-scaffold02081-snap-gene-0.46, maker-scaffold02083-augustus-gene-0.29, maker-scaffold02085-augustus-gene-0.22, maker-scaffold02093-augustus-gene-0.36, maker-scaffold02094-snap-gene-0.27, maker-scaffold02096-snap-gene-0.27, maker-scaffold02097-augustus-gene-0.23, maker-scaffold02097-augustus-gene-0.25, maker-scaffold02099-augustus-gene-0.27, maker-scaffold02099-augustus-gene-0.29, maker-scaffold02099-snap-gene-0.33, maker-scaffold02100-snap-gene-0.32, maker-scaffold02102-snap-gene-0.24, maker-scaffold02104-augustus-gene-0.29, maker-scaffold02104-augustus-gene-0.30,
maker-scaffold02105-augustus-gene-0.25, maker-scaffold02106-augustus-gene-0.35, maker-scaffold02107-augustus-gene-0.29, maker-scaffold02108-augustus-gene-0.17, maker-scaffold02112-augustus-gene-0.16, maker-scaffold02112-snap-gene-0.22, maker-scaffold02115-augustus-gene-0.15, maker-scaffold02115-augustus-gene-0.16, maker-scaffold02116-snap-gene-0.29, maker-scaffold02119-snap-gene-0.34, maker-scaffold02120-snap-gene-0.31, maker-scaffold02120-snap-gene-0.33, maker-scaffold02121-augustus-gene-0.22, maker-scaffold02121-augustus-gene-0.23, maker-scaffold02124-augustus-gene-0.27, maker-scaffold02125-augustus-gene-0.24, maker-scaffold02127-snap-gene-0.21, maker-scaffold02128-augustus-gene-0.20, maker-scaffold02129-augustus-gene-0.20, maker-scaffold02132-augustus-gene-0.23, maker-scaffold02132-augustus-gene-0.24, maker-scaffold02134-snap-gene-0.23, maker-scaffold02135-augustus-gene-0.31, maker-scaffold02137-augustus-gene-0.19, maker-scaffold02137-snap-gene-0.21,
maker-scaffold02140-snap-gene-0.24, maker-scaffold02141-snap-gene-0.26, maker-scaffold02143-snap-gene-0.30, maker-scaffold02146-snap-gene-0.27, maker-scaffold02146-snap-gene-0.28, maker-scaffold02147-augustus-gene-0.35, maker-scaffold02148-augustus-gene-0.29, maker-scaffold02149-snap-gene-0.33, maker-scaffold02150-snap-gene-0.26, maker-scaffold02150-snap-gene-0.29, maker-scaffold02153-augustus-gene-0.12, maker-scaffold02154-augustus-gene-0.21, maker-scaffold02155-augustus-gene-0.32, maker-scaffold02155-augustus-gene-0.33, maker-scaffold02159-snap-gene-0.34, maker-scaffold02161-snap-gene-0.24, maker-scaffold02161-snap-gene-0.26, maker-scaffold02162-snap-gene-0.25, maker-scaffold02162-snap-gene-0.26, maker-scaffold02164-snap-gene-0.14, maker-scaffold02165-snap-gene-0.31, maker-scaffold02165-snap-gene-0.32, maker-scaffold02166-snap-gene-0.23, maker-scaffold02169-augustus-gene-0.32, maker-scaffold02170-snap-gene-0.26,
maker-scaffold02176-snap-gene-0.20, maker-scaffold02177-snap-gene-0.14, maker-scaffold02180-augustus-gene-0.15, maker-scaffold02180-augustus-gene-0.16, maker-scaffold02182-snap-gene-0.23, maker-scaffold02182-snap-gene-0.26, maker-scaffold02185-augustus-gene-0.23, maker-scaffold02186-augustus-gene-0.14, maker-scaffold02190-snap-gene-0.27, maker-scaffold02192-snap-gene-0.30, maker-scaffold02192-snap-gene-0.31, maker-scaffold02192-snap-gene-0.33, maker-scaffold02194-augustus-gene-0.22, maker-scaffold02196-augustus-gene-0.23, maker-scaffold02199-snap-gene-0.31, maker-scaffold02203-augustus-gene-0.24, maker-scaffold02204-augustus-gene-0.34, maker-scaffold02204-snap-gene-0.35, maker-scaffold02207-augustus-gene-0.22, maker-scaffold02207-augustus-gene-0.24, maker-scaffold02207-snap-gene-0.28, maker-scaffold02210-augustus-gene-0.24, maker-scaffold02210-snap-gene-0.27, maker-scaffold02211-augustus-gene-0.31, maker-scaffold02211-snap-gene-0.33,
maker-scaffold02212-augustus-gene-0.19, maker-scaffold02213-snap-gene-0.34, maker-scaffold02213-snap-gene-0.35, maker-scaffold02213-snap-gene-0.37, maker-scaffold02216-augustus-gene-0.18, maker-scaffold02217-snap-gene-0.30, maker-scaffold02217-snap-gene-0.33, maker-scaffold02218-augustus-gene-0.34, maker-scaffold02218-augustus-gene-0.35, maker-scaffold02218-augustus-gene-0.36, maker-scaffold02220-snap-gene-0.36, maker-scaffold02221-augustus-gene-0.24, maker-scaffold02221-augustus-gene-0.25, maker-scaffold02224-augustus-gene-0.21, maker-scaffold02225-snap-gene-0.29, maker-scaffold02226-snap-gene-0.32, maker-scaffold02228-augustus-gene-0.32, maker-scaffold02228-snap-gene-0.38, maker-scaffold02228-snap-gene-0.40, maker-scaffold02229-augustus-gene-0.15, maker-scaffold02229-augustus-gene-0.16, maker-scaffold02230-augustus-gene-0.20, maker-scaffold02231-augustus-gene-0.23, maker-scaffold02235-augustus-gene-0.18, maker-scaffold02239-augustus-gene-0.27
